A KEGG organism pathway
Organism: Leptotrichia hofstadii (Prokaryotes > Bacteria > Fusobacteriota > Leptotrichia)
Derived from the reference map by orthology, which does not show that the pathway is active here.
Only part of this genome's gene assignments is listed here.

Genes
- JCM16775_0509: glutamine synthetase [K01915; EC 6.3.1.2]
- dnaA (JCM16775_0001): chromosomal replication initiator protein [K02313]
- JCM16775_0092: serine protease [K04771; EC 3.4.21.107]
- JCM16775_1135: 2-alkenal reductase [K04771; EC 3.4.21.107]
- JCM16775_0224: sensor with HAMP domain [K07718; EC 2.7.13.3]
- JCM16775_0471: histidine kinase [K18940; EC 2.7.13.3]
- JCM16775_2174: protein tyrosine phosphatase [K25307; EC 3.1.3.48]

Name of this pathway: Two-component system - Leptotrichia hofstadii
KEGG pathway lhf02020
Class: Environmental Information Processing > Signal transduction
